One subsystem of ecModel_batch_improved (Yeast-Species-GEMs, ec_Lachancea_fermentati_GEM), a genome-scale metabolic model of Lachancea fermentati: 73 reactions and 8 genes.

1. acetyl-CoA C-acyltransferase (palmitoyl-CoA), EC 2.3.1.16
   3-oxooctadecanoyl-CoA + CoA → acetyl-CoA + palmitoyl-CoA  (peroxisome)
   Genes: A0A1G4ME44_LACFM

2. acyl-CoA oxidase (hexadecanoyl-CoA) (No1)
   oxygen [peroxisome] + palmitoyl-CoA [peroxisome] + 0.00017921 prot_A0A1G4MGK9 [cytoplasm] → hexadec-2-enoyl-CoA [peroxisome] + hydrogen peroxide [peroxisome]
   Genes: A0A1G4MGK9_LACFM

3. acetyl-CoA C-acyltransferase (tetracosanoyl-CoA), EC 2.3.1.16
   3-oxohexacosanoyl-CoA + CoA → acetyl-CoA + tetracosanoyl-CoA  (peroxisome)
   Genes: A0A1G4ME44_LACFM

4. acyl-CoA oxidase (tetracosanoyl-CoA) (No1)
   oxygen [peroxisome] + tetracosanoyl-CoA [peroxisome] + 0.00017921 prot_A0A1G4MGK9 [cytoplasm] → hydrogen peroxide [peroxisome] + trans-tetracos-2-enoyl-CoA [peroxisome]
   Genes: A0A1G4MGK9_LACFM

5. acetyl-CoA C-acyltransferase (myristoyl-CoA), EC 2.3.1.16
   3-oxopalmitoyl-CoA + CoA → acetyl-CoA + myristoyl-CoA  (peroxisome)
   Genes: A0A1G4ME44_LACFM

6. acyl-CoA oxidase (tetradecanoyl-CoA) (No1)
   myristoyl-CoA [peroxisome] + oxygen [peroxisome] + 0.00017921 prot_A0A1G4MGK9 [cytoplasm] → hydrogen peroxide [peroxisome] + trans-tetradec-2-enoyl-CoA [peroxisome]
   Genes: A0A1G4MGK9_LACFM

7. acetyl-CoA C-acyltransferase (lauroyl-CoA), EC 2.3.1.16
   3-oxotetradecanoyl-CoA + CoA → acetyl-CoA + lauroyl-CoA  (peroxisome)
   Genes: A0A1G4ME44_LACFM

8. acyl-CoA oxidase (dodecanoyl-CoA) (No1)
   lauroyl-CoA [peroxisome] + oxygen [peroxisome] + 0.00017921 prot_A0A1G4MGK9 [cytoplasm] → hydrogen peroxide [peroxisome] + trans-dodec-2-enoyl-CoA [peroxisome]
   Genes: A0A1G4MGK9_LACFM

9. acetyl-CoA C-acyltransferase (octanoyl-CoA), EC 2.3.1.16
   3-oxodecanoyl-CoA + CoA → acetyl-CoA + octanoyl-CoA  (peroxisome)
   Genes: A0A1G4ME44_LACFM

10. acyl-CoA oxidase (octanoyl-CoA) (No1)
   octanoyl-CoA [peroxisome] + oxygen [peroxisome] + 0.00017921 prot_A0A1G4MGK9 [cytoplasm] → hydrogen peroxide [peroxisome] + trans-oct-2-enoyl-CoA [peroxisome]
   Genes: A0A1G4MGK9_LACFM

11. acetyl-CoA C-acyltransferase (decanoyl-CoA), EC 2.3.1.16
   3-oxolauroyl-CoA + CoA → acetyl-CoA + decanoyl-CoA  (peroxisome)
   Genes: A0A1G4ME44_LACFM

12. acyl-CoA oxidase (decanoyl-CoA) (No1)
   decanoyl-CoA [peroxisome] + oxygen [peroxisome] + 0.00017921 prot_A0A1G4MGK9 [cytoplasm] → hydrogen peroxide [peroxisome] + trans-dec-2-enoyl-CoA [peroxisome]
   Genes: A0A1G4MGK9_LACFM

13. 3-oxoacyl-ACP reductase (3-hydroxybutanoyl-ACP), EC 1.1.1.100
   H+ + NADPH + acetoacetyl-ACP → NADP(+) + 3-hydroxybutanoyl-ACP  (mitochondrion)
   Genes: A0A1G4MFA5_LACFM

14. 3-oxoacyl-ACP reductase (3-hydroxyhexanoyl-ACP), EC 1.1.1.100
   H+ + NADPH + 3-oxo-hexanoyl-ACP → NADP(+) + 3-hydroxyhexanoyl-ACP  (mitochondrion)
   Genes: A0A1G4MFA5_LACFM

15. 3-oxoacyl-ACP reductase (3-hydroxyoctanoyl-ACP), EC 1.1.1.100
   H+ + NADPH + 3-oxo-octanoyl-ACP → NADP(+) + 3-hydroxyoctanoyl-ACP  (mitochondrion)
   Genes: A0A1G4MFA5_LACFM

16. acetyl-CoA C-acyltransferase (acetyl-CoA), EC 2.3.1.16
   CoA + acetoacetyl-CoA → 2 acetyl-CoA  (peroxisome)
   Genes: A0A1G4ME44_LACFM

17. acetyl-CoA C-acyltransferase (butanoyl-CoA), EC 2.3.1.16
   CoA + 3-oxohexanoyl-CoA → acetyl-CoA + butanoyl-CoA  (peroxisome)
   Genes: A0A1G4ME44_LACFM

18. acyl-CoA oxidase (butanoyl-CoA) (No1)
   oxygen [peroxisome] + butanoyl-CoA [peroxisome] + 0.00017921 prot_A0A1G4MGK9 [cytoplasm] → hydrogen peroxide [peroxisome] + but-2-enoyl-CoA [peroxisome]
   Genes: A0A1G4MGK9_LACFM

19. acetyl-CoA C-acyltransferase (hexanoyl-CoA), EC 2.3.1.16
   CoA + 3-oxooctanoyl-CoA → acetyl-CoA + hexanoyl-CoA  (peroxisome)
   Genes: A0A1G4ME44_LACFM

20. acyl-CoA oxidase (hexanoyl-CoA) (No1)
   oxygen [peroxisome] + hexanoyl-CoA [peroxisome] + 0.00017921 prot_A0A1G4MGK9 [cytoplasm] → hydrogen peroxide [peroxisome] + trans-hex-2-enoyl-CoA [peroxisome]
   Genes: A0A1G4MGK9_LACFM

21. acetyl-CoA C-acyltransferase (stearoyl-CoA), EC 2.3.1.16
   CoA + 3-oxoicosanoyl-CoA → acetyl-CoA + stearoyl-CoA  (peroxisome)
   Genes: A0A1G4ME44_LACFM

22. acyl-CoA oxidase (octadecanoyl-CoA) (No1)
   oxygen [peroxisome] + stearoyl-CoA [peroxisome] + 0.00017921 prot_A0A1G4MGK9 [cytoplasm] → hydrogen peroxide [peroxisome] + trans-octadec-2-enoyl-CoA [peroxisome]
   Genes: A0A1G4MGK9_LACFM

23. acetyl-CoA C-acyltransferase (icosanoyl-CoA), EC 2.3.1.16
   CoA + 3-oxodocosanoyl-CoA → acetyl-CoA + icosanoyl-CoA  (peroxisome)
   Genes: A0A1G4ME44_LACFM

24. acyl-CoA oxidase (icosanoyl-CoA) (No1)
   oxygen [peroxisome] + icosanoyl-CoA [peroxisome] + 0.00017921 prot_A0A1G4MGK9 [cytoplasm] → hydrogen peroxide [peroxisome] + trans-icos-2-enoyl-CoA [peroxisome]
   Genes: A0A1G4MGK9_LACFM

25. acetyl-CoA C-acyltransferase (docosanoyl-CoA), EC 2.3.1.16
   CoA + 3-oxotetracosanoyl-CoA → acetyl-CoA + docosanoyl-CoA  (peroxisome)
   Genes: A0A1G4ME44_LACFM

26. acyl-CoA oxidase (docosanoyl-CoA) (No1)
   oxygen [peroxisome] + docosanoyl-CoA [peroxisome] + 0.00017921 prot_A0A1G4MGK9 [cytoplasm] → hydrogen peroxide [peroxisome] + trans-docos-2-enoyl-CoA [peroxisome]
   Genes: A0A1G4MGK9_LACFM

27. acetyl-CoA C-acyltransferase (cis-tetradec-7-enoyl-CoA), EC 2.3.1.16
   CoA + 3-oxo-cis-hexadec-9-enoyl-CoA → acetyl-CoA + cis-tetradec-7-enoyl-CoA  (peroxisome)
   Genes: A0A1G4ME44_LACFM

28. acyl-CoA oxidase (cis-tetradec-7-enoyl-CoA) (No1)
   oxygen [peroxisome] + cis-tetradec-7-enoyl-CoA [peroxisome] + 0.00017921 prot_A0A1G4MGK9 [cytoplasm] → hydrogen peroxide [peroxisome] + trans-2,cis-7-tetradecadienoyl-CoA [peroxisome]
   Genes: A0A1G4MGK9_LACFM

29. acetyl-CoA C-acyltransferase (cis-dodec-5-enoyl-CoA), EC 2.3.1.16
   CoA + 3-oxo-cis-tetradec-7-enoyl-CoA → acetyl-CoA + cis-dodec-5-enoyl-CoA  (peroxisome)
   Genes: A0A1G4ME44_LACFM

30. acyl-CoA oxidase (cis-dodec-5-enoyl-CoA) (No1)
   oxygen [peroxisome] + cis-dodec-5-enoyl-CoA [peroxisome] + 0.00017921 prot_A0A1G4MGK9 [cytoplasm] → hydrogen peroxide [peroxisome] + trans-2,cis-5-dodecadienoyl-CoA [peroxisome]
   Genes: A0A1G4MGK9_LACFM

31. acetyl-CoA C-acyltransferase (cis-dec-3-enoyl-CoA), EC 2.3.1.16
   CoA + 3-oxo-cis-dodec-5-enoyl-CoA → acetyl-CoA + cis-dec-3-enoyl-CoA  (peroxisome)
   Genes: A0A1G4ME44_LACFM

32. acetyl-CoA C-acyltransferase (cis-hexadec-7-enoyl-CoA), EC 2.3.1.16
   CoA + 3-oxo-cis-octadec-9-enoyl-CoA → acetyl-CoA + cis-hexadec-7-enoyl-CoA  (peroxisome)
   Genes: A0A1G4ME44_LACFM

33. acyl-CoA oxidase (cis-hexadec-7-enoyl-CoA) (No1)
   oxygen [peroxisome] + cis-hexadec-7-enoyl-CoA [peroxisome] + 0.00017921 prot_A0A1G4MGK9 [cytoplasm] → hydrogen peroxide [peroxisome] + trans-2,cis-7-hexadecadienoyl-CoA [peroxisome]
   Genes: A0A1G4MGK9_LACFM

34. acetyl-CoA C-acyltransferase (cis-tetradec-5-enoyl-CoA), EC 2.3.1.16
   CoA + 3-oxo-cis-hexadec-7-enoyl-CoA → acetyl-CoA + cis-tetradec-5-enoyl-CoA  (peroxisome)
   Genes: A0A1G4ME44_LACFM

35. acyl-CoA oxidase (cis-tetradec-5-enoyl-CoA) (No1)
   oxygen [peroxisome] + cis-tetradec-5-enoyl-CoA [peroxisome] + 0.00017921 prot_A0A1G4MGK9 [cytoplasm] → hydrogen peroxide [peroxisome] + trans-2,cis-5-tetradecadienoyl-CoA [peroxisome]
   Genes: A0A1G4MGK9_LACFM

36. acetyl-CoA C-acyltransferase (cis-dodec-3-enoyl-CoA), EC 2.3.1.16
   CoA + 3-oxo-cis-tetradec-5-enoyl-CoA → acetyl-CoA + cis-dodec-3-enoyl-CoA  (peroxisome)
   Genes: A0A1G4ME44_LACFM

37. acyl-CoA oxidase (hexacosanoyl-CoA) (No1)
   hexacosanoyl-CoA [peroxisome] + oxygen [peroxisome] + 0.00017921 prot_A0A1G4MGK9 [cytoplasm] → hydrogen peroxide [peroxisome] + trans-hexacos-2-enoyl-CoA [peroxisome]
   Genes: A0A1G4MGK9_LACFM

38. acyl-CoA oxidase (palmitoleoyl-CoA) (No1)
   oxygen [peroxisome] + palmitoleoyl-CoA(4-) [peroxisome] + 0.00017921 prot_A0A1G4MGK9 [cytoplasm] → hydrogen peroxide [peroxisome] + trans-2,cis-9-hexadecadienoyl-CoA [peroxisome]
   Genes: A0A1G4MGK9_LACFM

39. acyl-CoA oxidase (oleoyl-CoA) (No1)
   oleoyl-CoA [peroxisome] + oxygen [peroxisome] + 0.00017921 prot_A0A1G4MGK9 [cytoplasm] → hydrogen peroxide [peroxisome] + trans-2,cis-9-octadecadienoyl-CoA [peroxisome]
   Genes: A0A1G4MGK9_LACFM

40. trans-2-enoyl-CoA reductase (n-C14:0CoA), EC 1.3.1.93
   H+ + NADPH + trans-tetradec-2-enoyl-CoA → myristoyl-CoA + NADP(+)  (endoplasmic reticulum membrane)
   Genes: A0A1G4MFP8_LACFM

41. trans-2-enoyl-CoA reductase (n-C16:0CoA), EC 1.3.1.93
   H+ + NADPH + trans-hexadec-2-enoyl-CoA → palmitoyl-CoA + NADP(+)  (endoplasmic reticulum membrane)
   Genes: A0A1G4MFP8_LACFM

42. elongase II (3-oxooctadecanoyl-CoA) (No1)
   malonyl-CoA [endoplasmic reticulum membrane] + H+ [endoplasmic reticulum membrane] + palmitoyl-CoA [endoplasmic reticulum membrane] + 3.8052e-05 prot_A0A1G4MHC4 [cytoplasm] → CO2 [endoplasmic reticulum membrane] + CoA [endoplasmic reticulum membrane] + 3-oxooctadecanoyl-CoA [endoplasmic reticulum membrane]
   Genes: A0A1G4MHC4_LACFM

43. palmitoyl-CoA desaturase (n-C16:0CoA -> n-C16:1CoA), ER membrane (No1)
   H+ [endoplasmic reticulum membrane] + palmitoyl-CoA [endoplasmic reticulum membrane] + oxygen [endoplasmic reticulum membrane] + NADH [endoplasmic reticulum membrane] + 0.00055556 prot_A0A1G4M9T2 [cytoplasm] → 2 H2O [endoplasmic reticulum membrane] + palmitoleoyl-CoA(4-) [endoplasmic reticulum membrane] + NAD [endoplasmic reticulum membrane]
   Genes: A0A1G4M9T2_LACFM

44. trans-2-enoyl-CoA reductase (n-C18:0CoA), EC 1.3.1.93
   H+ + NADPH + trans-octadec-2-enoyl-CoA → stearoyl-CoA + NADP(+)  (endoplasmic reticulum membrane)
   Genes: A0A1G4MFP8_LACFM

45. elongase II or III (3-oxoicosanoyl-CoA) (arm)
   malonyl-CoA + H+ + stearoyl-CoA → pmet_r_2157  (endoplasmic reticulum membrane)
   Genes: A0A1G4MHC4_LACFM or A0A1G4MDB4_LACFM

46. elongase II or III (3-oxoicosanoyl-CoA) (No1)
   3.8052e-05 prot_A0A1G4MHC4 [cytoplasm] + pmet_r_2157 [endoplasmic reticulum membrane] → CO2 [endoplasmic reticulum membrane] + CoA [endoplasmic reticulum membrane] + 3-oxoicosanoyl-CoA [endoplasmic reticulum membrane]
   Genes: A0A1G4MHC4_LACFM

47. elongase II or III (3-oxoicosanoyl-CoA) (No2)
   pmet_r_2157 [endoplasmic reticulum membrane] + 3.8052e-05 prot_A0A1G4MDB4 [cytoplasm] → CO2 [endoplasmic reticulum membrane] + CoA [endoplasmic reticulum membrane] + 3-oxoicosanoyl-CoA [endoplasmic reticulum membrane]
   Genes: A0A1G4MDB4_LACFM

48. stearoyl-CoA desaturase (n-C18:0CoA -> n-C18:1CoA), ER membrane (No1)
   H+ [endoplasmic reticulum membrane] + stearoyl-CoA [endoplasmic reticulum membrane] + oxygen [endoplasmic reticulum membrane] + NADH [endoplasmic reticulum membrane] + 0.00079365 prot_A0A1G4M9T2 [cytoplasm] → 2 H2O [endoplasmic reticulum membrane] + NAD [endoplasmic reticulum membrane] + oleoyl-CoA [endoplasmic reticulum membrane]
   Genes: A0A1G4M9T2_LACFM

49. trans-2-enoyl-CoA reductase (n-C20:0CoA), EC 1.3.1.93
   H+ + NADPH + trans-icos-2-enoyl-CoA → icosanoyl-CoA + NADP(+)  (endoplasmic reticulum membrane)
   Genes: A0A1G4MFP8_LACFM

50. elongase II or III (3-oxodocosanoyl-CoA) (arm)
   malonyl-CoA + H+ + icosanoyl-CoA → pmet_r_2158  (endoplasmic reticulum membrane)
   Genes: A0A1G4MHC4_LACFM or A0A1G4MDB4_LACFM

51. elongase II or III (3-oxodocosanoyl-CoA) (No1)
   3.8052e-05 prot_A0A1G4MHC4 [cytoplasm] + pmet_r_2158 [endoplasmic reticulum membrane] → CO2 [endoplasmic reticulum membrane] + CoA [endoplasmic reticulum membrane] + 3-oxodocosanoyl-CoA [endoplasmic reticulum membrane]
   Genes: A0A1G4MHC4_LACFM

52. elongase II or III (3-oxodocosanoyl-CoA) (No2)
   3.8052e-05 prot_A0A1G4MDB4 [cytoplasm] + pmet_r_2158 [endoplasmic reticulum membrane] → CO2 [endoplasmic reticulum membrane] + CoA [endoplasmic reticulum membrane] + 3-oxodocosanoyl-CoA [endoplasmic reticulum membrane]
   Genes: A0A1G4MDB4_LACFM

53. trans-2-enoyl-CoA reductase (n-C22:0CoA), EC 1.3.1.93
   H+ + NADPH + trans-docos-2-enoyl-CoA → docosanoyl-CoA + NADP(+)  (endoplasmic reticulum membrane)
   Genes: A0A1G4MFP8_LACFM

54. elongase II or III (3-oxotetracosanoyl-CoA) (arm)
   malonyl-CoA + H+ + docosanoyl-CoA → pmet_r_2159  (endoplasmic reticulum membrane)
   Genes: A0A1G4MHC4_LACFM or A0A1G4MDB4_LACFM

55. elongase II or III (3-oxotetracosanoyl-CoA) (No1)
   3.8052e-05 prot_A0A1G4MHC4 [cytoplasm] + pmet_r_2159 [endoplasmic reticulum membrane] → CO2 [endoplasmic reticulum membrane] + CoA [endoplasmic reticulum membrane] + 3-oxotetracosanoyl-CoA [endoplasmic reticulum membrane]
   Genes: A0A1G4MHC4_LACFM

56. elongase II or III (3-oxotetracosanoyl-CoA) (No2)
   3.8052e-05 prot_A0A1G4MDB4 [cytoplasm] + pmet_r_2159 [endoplasmic reticulum membrane] → CO2 [endoplasmic reticulum membrane] + CoA [endoplasmic reticulum membrane] + 3-oxotetracosanoyl-CoA [endoplasmic reticulum membrane]
   Genes: A0A1G4MDB4_LACFM

57. trans-2-enoyl-CoA reductase (n-C24:0CoA), EC 1.3.1.93
   H+ + NADPH + trans-tetracos-2-enoyl-CoA → tetracosanoyl-CoA + NADP(+)  (endoplasmic reticulum membrane)
   Genes: A0A1G4MFP8_LACFM

58. elongase III (3-oxohexacosanoyl-CoA) (No1)
   malonyl-CoA [endoplasmic reticulum membrane] + H+ [endoplasmic reticulum membrane] + tetracosanoyl-CoA [endoplasmic reticulum membrane] + 3.8052e-05 prot_A0A1G4MDB4 [cytoplasm] → CO2 [endoplasmic reticulum membrane] + CoA [endoplasmic reticulum membrane] + 3-oxohexacosanoyl-CoA [endoplasmic reticulum membrane]
   Genes: A0A1G4MDB4_LACFM

59. trans-2-enoyl-CoA reductase (n-C26:0CoA), EC 1.3.1.93
   H+ + NADPH + trans-hexacos-2-enoyl-CoA → NADP(+) + hexacosanoyl-CoA  (endoplasmic reticulum membrane)
   Genes: A0A1G4MFP8_LACFM

60. B-hydroxyacyl-CoA dehydratase (trans-tetradec-2-enoyl-CoA) (No1)
   (S)-3-hydroxytetradecanoyl-CoA [endoplasmic reticulum membrane] + 1.382e-10 prot_A0A1G4MA97 [cytoplasm] → H2O [endoplasmic reticulum membrane] + trans-tetradec-2-enoyl-CoA [endoplasmic reticulum membrane]
   Genes: A0A1G4MA97_LACFM

61. B-hydroxyacyl-CoA dehydratase (trans-tetradec-2-enoyl-CoA) (reversible) (No1)
   H2O [endoplasmic reticulum membrane] + trans-tetradec-2-enoyl-CoA [endoplasmic reticulum membrane] + 1.382e-10 prot_A0A1G4MA97 [cytoplasm] → (S)-3-hydroxytetradecanoyl-CoA [endoplasmic reticulum membrane]
   Genes: A0A1G4MA97_LACFM

62. B-hydroxyacyl-CoA dehydratase (trans-hexadec-2-enoyl-CoA) (No1)
   (S)-3-hydroxypalmitoyl-CoA [endoplasmic reticulum membrane] + 1.382e-10 prot_A0A1G4MA97 [cytoplasm] → H2O [endoplasmic reticulum membrane] + trans-hexadec-2-enoyl-CoA [endoplasmic reticulum membrane]
   Genes: A0A1G4MA97_LACFM

63. B-hydroxyacyl-CoA dehydratase (trans-hexadec-2-enoyl-CoA) (reversible) (No1)
   H2O [endoplasmic reticulum membrane] + trans-hexadec-2-enoyl-CoA [endoplasmic reticulum membrane] + 1.382e-10 prot_A0A1G4MA97 [cytoplasm] → (S)-3-hydroxypalmitoyl-CoA [endoplasmic reticulum membrane]
   Genes: A0A1G4MA97_LACFM

64. B-hydroxyacyl-CoA dehydratase (trans-octadec-2-enoyl-CoA) (No1)
   3-hydroxyoctadecanoyl-CoA [endoplasmic reticulum membrane] + 1.382e-10 prot_A0A1G4MA97 [cytoplasm] → H2O [endoplasmic reticulum membrane] + trans-octadec-2-enoyl-CoA [endoplasmic reticulum membrane]
   Genes: A0A1G4MA97_LACFM

65. B-hydroxyacyl-CoA dehydratase (trans-octadec-2-enoyl-CoA) (reversible) (No1)
   H2O [endoplasmic reticulum membrane] + trans-octadec-2-enoyl-CoA [endoplasmic reticulum membrane] + 1.382e-10 prot_A0A1G4MA97 [cytoplasm] → 3-hydroxyoctadecanoyl-CoA [endoplasmic reticulum membrane]
   Genes: A0A1G4MA97_LACFM

66. B-hydroxyacyl-CoA dehydratase (trans-icos-2-enoyl-CoA) (No1)
   3-hydroxyicosanoyl-CoA [endoplasmic reticulum membrane] + 1.382e-10 prot_A0A1G4MA97 [cytoplasm] → H2O [endoplasmic reticulum membrane] + trans-icos-2-enoyl-CoA [endoplasmic reticulum membrane]
   Genes: A0A1G4MA97_LACFM

67. B-hydroxyacyl-CoA dehydratase (trans-icos-2-enoyl-CoA) (reversible) (No1)
   H2O [endoplasmic reticulum membrane] + trans-icos-2-enoyl-CoA [endoplasmic reticulum membrane] + 1.382e-10 prot_A0A1G4MA97 [cytoplasm] → 3-hydroxyicosanoyl-CoA [endoplasmic reticulum membrane]
   Genes: A0A1G4MA97_LACFM

68. B-hydroxyacyl-CoA dehydratase (trans-docos-2-enoyl-CoA) (No1)
   3-hydroxydocosanoyl-CoA [endoplasmic reticulum membrane] + 1.382e-10 prot_A0A1G4MA97 [cytoplasm] → H2O [endoplasmic reticulum membrane] + trans-docos-2-enoyl-CoA [endoplasmic reticulum membrane]
   Genes: A0A1G4MA97_LACFM

69. B-hydroxyacyl-CoA dehydratase (trans-docos-2-enoyl-CoA) (reversible) (No1)
   H2O [endoplasmic reticulum membrane] + trans-docos-2-enoyl-CoA [endoplasmic reticulum membrane] + 1.382e-10 prot_A0A1G4MA97 [cytoplasm] → 3-hydroxydocosanoyl-CoA [endoplasmic reticulum membrane]
   Genes: A0A1G4MA97_LACFM

70. B-hydroxyacyl-CoA dehydratase (trans-tetracos-2-enoyl-CoA) (No1)
   3-hydroxytetracosanoyl-CoA [endoplasmic reticulum membrane] + 1.382e-10 prot_A0A1G4MA97 [cytoplasm] → H2O [endoplasmic reticulum membrane] + trans-tetracos-2-enoyl-CoA [endoplasmic reticulum membrane]
   Genes: A0A1G4MA97_LACFM

71. B-hydroxyacyl-CoA dehydratase (trans-tetracos-2-enoyl-CoA) (reversible) (No1)
   H2O [endoplasmic reticulum membrane] + trans-tetracos-2-enoyl-CoA [endoplasmic reticulum membrane] + 1.382e-10 prot_A0A1G4MA97 [cytoplasm] → 3-hydroxytetracosanoyl-CoA [endoplasmic reticulum membrane]
   Genes: A0A1G4MA97_LACFM

72. B-hydroxyacyl-CoA dehydratase (trans-hexacos-2-enoyl-CoA) (No1)
   (S)-3-hydroxyhexacosanoyl-CoA [endoplasmic reticulum membrane] + 1.382e-10 prot_A0A1G4MA97 [cytoplasm] → H2O [endoplasmic reticulum membrane] + trans-hexacos-2-enoyl-CoA [endoplasmic reticulum membrane]
   Genes: A0A1G4MA97_LACFM

73. B-hydroxyacyl-CoA dehydratase (trans-hexacos-2-enoyl-CoA) (reversible) (No1)
   H2O [endoplasmic reticulum membrane] + trans-hexacos-2-enoyl-CoA [endoplasmic reticulum membrane] + 1.382e-10 prot_A0A1G4MA97 [cytoplasm] → (S)-3-hydroxyhexacosanoyl-CoA [endoplasmic reticulum membrane]
   Genes: A0A1G4MA97_LACFM

Subsystem: Biosynthesis of unsaturated fatty acids